Tyrosine metabolism - Chloracidobacterium sp. MS 40/45
KEGG pathway chlo00350
Organism: Chloracidobacterium sp. MS 40/45 (Prokaryotes > Bacteria > Acidobacteriota > Chloracidobacterium)
The steps and any description are KEGG's general ones. This genome's genes are matched to them by orthology.
Class: Metabolism > Amino acid metabolism

[Tyrosine degradation, tyrosine => homogentisate (module M00044, partly present)]
1) L-Tyrosine <=> 3-(4-Hydroxyphenyl)pyruvate. L-Tyrosine + 2-Oxoglutarate <=> 3-(4-Hydroxyphenyl)pyruvate + L-Glutamate (R00734, EC 2.6.1.1, 2.6.1.9). Catalysed by aspartate aminotransferase: J8C02_10505, J8C02_10630; histidinol-phosphate aminotransferase: hisC (J8C02_03080).
2) 3-(4-Hydroxyphenyl)pyruvate => Homogentisate. 3-(4-Hydroxyphenyl)pyruvate + Oxygen <=> Homogentisate + CO2 (R02521, EC 1.13.11.27). Catalysed by 4-hydroxyphenylpyruvate dioxygenase: hppD (J8C02_10085).
3) Homogentisate => 4-Maleylacetoacetate. Homogentisate + Oxygen <=> 4-Maleylacetoacetate (R02519, EC 1.13.11.5). Catalysed by homogentisate 1,2-dioxygenase: J8C02_08740.
4) 4-Maleylacetoacetate => 4-Fumarylacetoacetate. Reaction R03181. No gene is listed for this step.
5) 4-Fumarylacetoacetate => Acetoacetate + Fumarate. Acetoacetate + Fumarate <=> 4-Fumarylacetoacetate + H2O (R01364, EC 3.7.1.2). Catalysed by fumarylacetoacetase: fahA (J8C02_14105).

[Further reactions]
  3,4-Dihydroxyphenylacetaldehyde => 3,4-Dihydroxyphenylacetate. 3,4-Dihydroxyphenylacetaldehyde + NAD+ + H2O <=> 3,4-Dihydroxyphenylacetate + NADH + H+ (R03300, EC 1.2.1.39). Catalysed by phenylacetaldehyde dehydrogenase: J8C02_13150.
  4-Hydroxyphenylacetaldehyde <=> 4-Hydroxyphenylacetate. 4-Hydroxyphenylacetaldehyde + NAD+ + H2O <=> 4-Hydroxyphenylacetate + NADH + H+ (R02695, EC 1.2.1.39). Catalysed by phenylacetaldehyde dehydrogenase: J8C02_13150.
  3,4-Dihydroxyphenylethyleneglycol <=> 3,4-Dihydroxymandelaldehyde. 3,4-Dihydroxyphenylethyleneglycol + NAD+ <=> 3,4-Dihydroxymandelaldehyde + NADH + H+ (R04880, EC 1.1.1.1). Catalysed by alcohol dehydrogenase, propanol-preferring: adhP (J8C02_08125).
